TRNA-queuosine biosynthesis in Caldicellulosiruptor changbaiensis

Class: tRNA modification. Proteins placed by automatic annotation (unreviewed entries).

Member: preQ1 synthase (EC 1.7.1.13). Genes: queF (ELD05_12550, A0A3T0D8X0)
  7-aminomethyl-7-carbaguanine + 2 NADP(+) = 7-cyano-7-carbaguanine + 2 NADPH + 3 H(+) [RHEA:13409]
Member: tRNA-guanosine(34) preQ1 transglycosylase (EC 2.4.2.29). Genes: tgt (ELD05_01295, A0A3T0D2G2)
  7-aminomethyl-7-carbaguanine + guanosine(34) in tRNA = 7-aminomethyl-7-carbaguanosine(34) in tRNA + guanine [RHEA:24104]
Member: S-adenosylmethionine:tRNA ribosyltransferase-isomerase (EC 2.4.99.17). Genes: queA (ELD05_00785, A0A3T0D288)
  7-aminomethyl-7-carbaguanosine(34) in tRNA + S-adenosyl-L-methionine = epoxyqueuosine(34) in tRNA + adenine + L-methionine + 2 H(+) [RHEA:32155]
Member: epoxyqueuosine reductase (EC 1.17.99.6). Genes: queH (ELD05_08600, A0A3T0D6J4)
  epoxyqueuosine(34) in tRNA + AH2 = queuosine(34) in tRNA + A + H2O [RHEA:32159]
